# 1,6-Anhydro-N-acetylmuramic Acid Recycling (SMP0478956, PW500809)

Organism: Neisseria mucosa ATCC 25996
Category: Metabolite Pathway / Metabolic
Propagated by homology from SMP0002076

## Description
Most bacteria, including Escherichia coli, are composed of murein which protects and stabilizes the cell wall. Over half of the murein is broken down by Escherichia coli and recycled for the next generation. The main muropeptide is GlcNAc-anhydro-N-acetylmuramic acid (anhMurNAc)-l-Ala-γ-d-Glu-meso-Dap-d-Ala which enters the cytoplasm by AmpG protein. The peptide is then released from the muropeptide. 1,6-Anhydro-N-acetylmuramic acid (anhMurNAc) is recycled by its conversion to N-acetylglucosamine-phosphate (GlcNAc-P). The sugar is phosphorylated by anhydro-N-acetylmuramic acid kinase (AnmK) to produce MurNAc-P. Etherase cleaves MurNAc-P to produce N-acetyl-D-glucosamine 6-phosphate. The product can undergo further degradation or be recycled into peptidoglycan monomers. The pathway's final product is a peptidoglycan biosynthesis precursor, UDP-N-acetyl-α-D-muramate. The enzyme muropeptide ligase (mpl), attaches the recovered Ala-Glu-DAP tripeptide to the precursor UDP-N-acetyl-α-D-muramate to return to the peptide to the peptidoglycan biosynthetic pathway to synthesize the cell wall.

## Compounds and other labels in the diagram
1,6-anhydro-N-acetyl-β-muramate; Acetic acid; Acetyl-CoA; Adenosine diphosphate; Adenosine triphosphate; Coenzyme A; D-glucosamine 6-phosphate; D-Lactic acid; diphosphate; GlcNAc-1,6-anhMurNAc-L-Ala-?-D-Glu-DAP-D-Ala; Glucosamine-1P; Hydrogen Ion; L-Ala-γ-D-Glu-DAP-D-Ala; Lipopolysaccharide; N-Acetyl-D-glucosamine; N-Acetyl-D-Glucosamine 6-Phosphate; N-Acetyl-glucosamine 1-phosphate; N-acetyl-β-D-glucosamine(anhydrous)-N-acetylmuramate; N-Acetylmuramate 6-phosphate; Uridine diphosphate-N-acetylglucosamine; Uridine triphosphate; Water